D-glycero-D-manno-heptose 7-phosphate biosynthesis in Eikenella corrodens CC92I

Class: Carbohydrate biosynthesis. Proteins placed by automatic annotation (unreviewed entries).

Sub-pathway: D-glycero-alpha-D-manno-heptose 7-phosphate and D-glycero-beta-D-manno-heptose 7-phosphate from sedoheptulose 7-phosphate
Step 1 of 1: D-sedoheptulose-7-phosphate isomerase (EC 5.3.1.28). Genes: gmhA (HMPREF1177_00806, V7IE67)
  2 D-sedoheptulose 7-phosphate = D-glycero-alpha-D-manno-heptose 7-phosphate + D-glycero-beta-D-manno-heptose 7-phosphate [RHEA:27489]
